# Folate biosynthesis - Thrips palmi (melon thrips)
KEGG pathway tpal00790
Organism: Thrips palmi (melon thrips) (Eukaryotes > Animals > Insects > other Insecta)
The steps and any description are KEGG's general ones. This genome's genes are matched to them by orthology.
Class: Metabolism > Metabolism of cofactors and vitamins

Tetrahydrobiopterin biosynthesis, GTP => BH4 (module M00842, complete in this genome):
Step 1: GTP => Formamidopyrimidine nucleoside triphosphate. GTP + H2O <=> Formamidopyrimidine nucleoside triphosphate (R00428, EC 3.5.4.16). Catalysed by GTP cyclohydrolase IA: Pu (117639488).
Step 2: Formamidopyrimidine nucleoside triphosphate => 2,5-Diaminopyrimidine nucleoside triphosphate. Formamidopyrimidine nucleoside triphosphate + H2O <=> 2,5-Diaminopyrimidine nucleoside triphosphate + Formate (R05046, EC 3.5.4.16). Catalysed by GTP cyclohydrolase IA: Pu.
Step 3: 2,5-Diaminopyrimidine nucleoside triphosphate <=> 2,5-Diamino-6-(5'-triphosphoryl-3',4'-trihydroxy-2'-oxopentyl)-amino-4-oxopyrimidine (R05048, EC 3.5.4.16). Catalysed by GTP cyclohydrolase IA: Pu.
Step 4: 2,5-Diamino-6-(5'-triphosphoryl-3',4'-trihydroxy-2'-oxopentyl)-amino-4-oxopyrimidine => 7,8-Dihydroneopterin 3'-triphosphate. 7,8-Dihydroneopterin 3'-triphosphate + H2O <=> 2,5-Diamino-6-(5'-triphosphoryl-3',4'-trihydroxy-2'-oxopentyl)-amino-4-oxopyrimidine (R04639, EC 3.5.4.16). Catalysed by GTP cyclohydrolase IA: Pu.
Step 5: 7,8-Dihydroneopterin 3'-triphosphate => 6-Pyruvoyltetrahydropterin. 7,8-Dihydroneopterin 3'-triphosphate <=> 6-Pyruvoyltetrahydropterin + Triphosphate (R04286, EC 4.2.3.12). Catalysed by 6-pyruvoyltetrahydropterin/6-carboxytetrahydropterin synthase: purple (117644579), 117644580.
Step 6: 6-Pyruvoyltetrahydropterin => Tetrahydrobiopterin. Tetrahydrobiopterin + 2 NADP+ <=> 6-Pyruvoyltetrahydropterin + 2 NADPH + 2 H+ (R08208, EC 1.1.1.153). Catalysed by sepiapterin reductase: Sptr (117649858).

Molybdenum cofactor biosynthesis, GTP => molybdenum cofactor (module M00880, complete in this genome):
Step 1: GTP => (8S)-3',8-Cyclo-7,8-dihydroguanosine 5'-triphosphate. GTP + S-Adenosyl-L-methionine + Reduced acceptor <=> (8S)-3',8-Cyclo-7,8-dihydroguanosine 5'-triphosphate + 5'-Deoxyadenosine + L-Methionine + Acceptor (R09394, EC 4.1.99.22). Catalysed by GTP 3',8-cyclase / cyclic pyranopterin monophosphate synthase: 117652805.
Step 2: (8S)-3',8-Cyclo-7,8-dihydroguanosine 5'-triphosphate => Precursor Z. (8S)-3',8-Cyclo-7,8-dihydroguanosine 5'-triphosphate + H2O <=> Precursor Z + Diphosphate (R11372, EC 4.6.1.17). Catalysed by GTP 3',8-cyclase / cyclic pyranopterin monophosphate synthase: 117652805.
Step 3: Precursor Z => Molybdopterin. Precursor Z + 2 Thiocarboxy-[sulfur-carrier protein] <=> Molybdopterin + 2 Sulfur-carrier protein (R09395, EC 2.8.1.12). Catalysed by molybdopterin synthase catalytic subunit: Mocs2B (117644145).
Step 4: Molybdopterin => Adenylated molybdopterin. ATP + Molybdopterin <=> Diphosphate + Adenylated molybdopterin (R09726, EC 2.7.7.75). Catalysed by gephyrin: cin (117643396).
Step 5: Adenylated molybdopterin => Molybdoenzyme molybdenum cofactor. Adenylated molybdopterin + Molybdate <=> Molybdoenzyme molybdenum cofactor + AMP + H2O (R09735, EC 2.10.1.1). Catalysed by gephyrin: cin.

Tetrahydrofolate biosynthesis, GTP => THF (module M00126, partly present):
Step 1: GTP => Formamidopyrimidine nucleoside triphosphate. Reaction R00428 (Pu), as in step 1 of module M00842.
Step 2: Formamidopyrimidine nucleoside triphosphate => 2,5-Diaminopyrimidine nucleoside triphosphate. Reaction R05046 (Pu), as in step 2 of module M00842.
Step 3: 2,5-Diaminopyrimidine nucleoside triphosphate => 2,5-Diamino-6-(5'-triphosphoryl-3',4'-trihydroxy-2'-oxopentyl)-amino-4-oxopyrimidine. Reaction R05048 (Pu), as in step 3 of module M00842.
Step 4: 2,5-Diamino-6-(5'-triphosphoryl-3',4'-trihydroxy-2'-oxopentyl)-amino-4-oxopyrimidine => 7,8-Dihydroneopterin 3'-triphosphate. Reaction R04639 (Pu), as in step 4 of module M00842.
Step 5: 7,8-Dihydroneopterin 3'-triphosphate => Dihydroneopterin phosphate. Reaction R04638. No gene is listed for this step.
Step 6: Dihydroneopterin phosphate => 7,8-Dihydroneopterin. Reaction R04621. No gene is listed for this step.
- Alternative to steps 5-6: 7,8-Dihydroneopterin 3'-triphosphate => 7,8-Dihydroneopterin. 7,8-Dihydroneopterin 3'-triphosphate + 3 H2O <=> 7,8-Dihydroneopterin + 3 Orthophosphate (R04620, EC 3.1.3.1). Catalysed by alkaline phosphatase: Alp12 (117643808), 117645903, 117646378, 117649961, 117654370.
Step 7: 7,8-Dihydroneopterin => 6-(Hydroxymethyl)-7,8-dihydropterin. Reaction R03504. No gene is listed for this step.
Step 8: 6-(Hydroxymethyl)-7,8-dihydropterin => 6-Hydroxymethyl-7,8-dihydropterin diphosphate. Reaction R03503. No gene is listed for this step.
Step 9: From the product of step 7: 6-(Hydroxymethyl)-7,8-dihydropterin => Dihydropteroate. Reaction R03066. No gene is listed for this step.
Step 10: From the product of step 8: 6-Hydroxymethyl-7,8-dihydropterin diphosphate => Dihydropteroate. Reaction R03067. No gene is listed for this step.
Step 11: Dihydropteroate => Dihydrofolate. ATP + Dihydropteroate + L-Glutamate <=> ADP + Orthophosphate + Dihydrofolate (R02237, EC 6.3.2.17). Catalysed by folylpolyglutamate synthase: 117640835.
Step 12: Dihydrofolate <=> Tetrahydrofolate. Tetrahydrofolate + NAD+ <=> Dihydrofolate + NADH + H+ (R00936, EC 1.5.1.3). Catalysed by dihydrofolate reductase: Dhfr (117644396). Alternatively: Tetrahydrofolate + NADP+ <=> Dihydrofolate + NADPH + H+ (R00939, EC 1.5.1.3). Catalysed by dihydrofolate reductase: Dhfr.

Further reactions:
- 7,8-Dihydroneopterin 3'-triphosphate => 6-Carboxy-5,6,7,8-tetrahydropterin. 7,8-Dihydroneopterin 3'-triphosphate + H2O <=> 6-Carboxy-5,6,7,8-tetrahydropterin + Acetaldehyde + Triphosphate (R09959, EC 4.1.2.50). Catalysed by 6-pyruvoyltetrahydropterin/6-carboxytetrahydropterin synthase: purple, 117644580.
- Dihydrofolate <=> Folate. Dihydrofolate + NAD+ <=> Folate + NADH + H+ (R02235, EC 1.5.1.3). Catalysed by dihydrofolate reductase: Dhfr.
- Folate => Tetrahydrofolate. Tetrahydrofolate + 2 NAD+ <=> Folate + 2 NADH + 2 H+ (R00937, EC 1.5.1.3). Catalysed by dihydrofolate reductase: Dhfr.
- Tetrahydrofolate <=> THF-L-glutamate. ATP + Tetrahydrofolate + L-Glutamate <=> ADP + Orthophosphate + THF-L-glutamate (R00942, EC 6.3.2.17). Catalysed by folylpolyglutamate synthase: 117640835.
- Folate => Tetrahydrofolate. Tetrahydrofolate + 2 NADP+ <=> Folate + 2 NADPH + 2 H+ (R00940, EC 1.5.1.3). Catalysed by dihydrofolate reductase: Dhfr.
- Dihydrofolate <=> Folate. Dihydrofolate + NADP+ <=> Folate + NADPH + H+ (R02236, EC 1.5.1.3). Catalysed by dihydrofolate reductase: Dhfr.
- 6-Pyruvoyltetrahydropterin => 6-Lactoyl-5,6,7,8-tetrahydropterin. 6-Lactoyl-5,6,7,8-tetrahydropterin + NADP+ <=> 6-Pyruvoyltetrahydropterin + NADPH + H+ (R04285, EC 1.1.1.21). Catalysed by aldehyde reductase: 117647499, 117647548.
- 6-Lactoyl-5,6,7,8-tetrahydropterin => Tetrahydrobiopterin. Tetrahydrobiopterin + NADP+ <=> 6-Lactoyl-5,6,7,8-tetrahydropterin + NADPH + H+ (R01813, EC 1.1.1.153). Catalysed by sepiapterin reductase: Sptr.
- Tetrahydrobiopterin => 4a-Hydroxytetrahydrobiopterin. L-Phenylalanine + Tetrahydrobiopterin + Oxygen <=> L-Tyrosine + 4a-Hydroxytetrahydrobiopterin (R07211, EC 1.14.16.1). Catalysed by phenylalanine-4-hydroxylase: 117653927.
- 4a-Hydroxytetrahydrobiopterin => Dihydrobiopterin. 4a-Hydroxytetrahydrobiopterin <=> Dihydrobiopterin + H2O (R04734, EC 4.2.1.96). Catalysed by 4a-hydroxytetrahydrobiopterin dehydratase: Pcd (117651389).
- Dihydrobiopterin <=> Tetrahydrobiopterin. Dihydrobiopterin + NADH + H+ <=> Tetrahydrobiopterin + NAD+ (R01793, EC 1.5.1.34). Catalysed by dihydropteridine reductase: Dhpr (117646974).
- Tetrahydrobiopterin => 4a-Hydroxytetrahydrobiopterin. L-Tyrosine + Tetrahydrobiopterin + Oxygen <=> 3,4-Dihydroxy-L-phenylalanine + 4a-Hydroxytetrahydrobiopterin (R07212, EC 1.14.16.2). Catalysed by tyrosine 3-monooxygenase: ple (117653756).
- Tetrahydrobiopterin => 4a-Hydroxytetrahydrobiopterin. L-Tryptophan + Tetrahydrobiopterin + Oxygen <=> 5-Hydroxy-L-tryptophan + 4a-Hydroxytetrahydrobiopterin (R07213, EC 1.14.16.4). Catalysed by tryptophan 5-monooxygenase: Trhn (117653321).
- Dihydrobiopterin <=> Tetrahydrobiopterin. Dihydrobiopterin + NADPH + H+ <=> Tetrahydrobiopterin + NADP+ (R01794, EC 1.5.1.34). Catalysed by dihydropteridine reductase: Dhpr.
- 7,8-Dihydrobiopterin => Tetrahydrobiopterin. Tetrahydrobiopterin + NADP+ <=> 7,8-Dihydrobiopterin + NADPH + H+ (R11765, EC 1.5.1.3). Catalysed by dihydrofolate reductase: Dhfr.
- Sepiapterin => 7,8-Dihydrobiopterin. 7,8-Dihydrobiopterin + NADP+ <=> Sepiapterin + NADPH + H+ (R02975, EC 1.1.1.153). Catalysed by sepiapterin reductase: Sptr.
- 6-Pyruvoyltetrahydropterin => 6-(1'-Hydroxy-2'-oxopropyl)-tetrahydropterin. 6-(1'-Hydroxy-2'-oxopropyl)-tetrahydropterin + NADP+ <=> 6-Pyruvoyltetrahydropterin + NADPH + H+ (R11763, EC 1.1.1.153). Catalysed by sepiapterin reductase: Sptr.
- 6-(1'-Hydroxy-2'-oxopropyl)-tetrahydropterin => Tetrahydrobiopterin. Tetrahydrobiopterin + NADP+ <=> 6-(1'-Hydroxy-2'-oxopropyl)-tetrahydropterin + NADPH + H+ (R11764, EC 1.1.1.21). Catalysed by aldehyde reductase: 117647499, 117647548.
- Molybdoenzyme molybdenum cofactor => Thio-molybdenum cofactor. Molybdoenzyme molybdenum cofactor + L-Cysteine + Reduced acceptor + H+ <=> Thio-molybdenum cofactor + L-Alanine + H2O + Acceptor (R11583, EC 2.8.1.9). Catalysed by molybdenum cofactor sulfurtransferase: mal (117649250).
- THF-polyglutamate <=> THF-polyglutamate. ATP + THF-polyglutamate(n) + L-Glutamate <=> ADP + Orthophosphate + THF-polyglutamate(n+1) (R04241, EC 6.3.2.17). Catalysed by folylpolyglutamate synthase: 117640835.
- THF-polyglutamate => Tetrahydrofolate. THF-polyglutamate + (n-1) H2O <=> Tetrahydrofolate + (n-1) L-Glutamate (R04242, EC 3.4.19.9). Catalysed by gamma-glutamyl hydrolase: 117650044, 117651407.

Modules complete in this genome:
- Tetrahydrobiopterin biosynthesis, GTP => BH4 (M00842)
- Molybdenum cofactor biosynthesis, GTP => molybdenum cofactor (M00880)
